Organism: Zostera marina
Source: MapMan bin assignment (PLAZA 5.0)

Subgroup 1 (1):
Zosma05g07910

Subgroup 2 (1):
Zosma03g22740

Subgroup 3 (2):
Zosma01g39650, Zosma06g27960

Subgroup 4 (1):
Zosma04g18900

Subgroup 5 (7):
Zosma04g23550, Zosma01g18400, Zosma05g27670, Zosma01g24590, Zosma03g26560, Zosma01g21150, Zosma02g14850

MapMan bin: Protein homeostasis > ubiquitin-proteasome system > ubiquitin-fold protein deconjugation > ubiquitin deconjugation > OTU deubiquitinase activities
Identifier: 19.2.3.1.2
Parent bin: Protein homeostasis > ubiquitin-proteasome system > ubiquitin-fold protein deconjugation > ubiquitin deconjugation
Child terms with annotated genes: Protein homeostasis > ubiquitin-proteasome system > ubiquitin-fold protein deconjugation > ubiquitin deconjugation > OTU deubiquitinase activities > deubiquitinase (OTU1) (1); Protein homeostasis > ubiquitin-proteasome system > ubiquitin-fold protein deconjugation > ubiquitin deconjugation > OTU deubiquitinase activities > deubiquitinase (OTU2) (1); Protein homeostasis > ubiquitin-proteasome system > ubiquitin-fold protein deconjugation > ubiquitin deconjugation > OTU deubiquitinase activities > deubiquitinase (OTU3-4) (2); Protein homeostasis > ubiquitin-proteasome system > ubiquitin-fold protein deconjugation > ubiquitin deconjugation > OTU deubiquitinase activities > deubiquitinase (OTU5) (1); Protein homeostasis > ubiquitin-proteasome system > ubiquitin-fold protein deconjugation > ubiquitin deconjugation > OTU deubiquitinase activities > deubiquitinase (OTU6-12) (7)
